Peptidyl-diphthamide biosynthesis in Colletotrichum tanaceti

Class: Protein modification. Proteins placed by automatic annotation (unreviewed entries).

Member: 2-(3-amino-3-carboxypropyl)histidine synthase (EC 2.5.1.108). Genes: DPH1 (CTA1_1534, A0A4U6XM29)
  L-histidyl-[translation elongation factor 2] + S-adenosyl-L-methionine = 2-[(3S)-amino-3-carboxypropyl]-L-histidyl-[translation elongation factor 2] + S-methyl-5'-thioadenosine + H(+) [RHEA:36783]
Member: diphthine methyl ester synthase (EC 2.1.1.314). Genes: DPH5 (CTA1_11930, A0A4U6XKX7)
  2-[(3S)-amino-3-carboxypropyl]-L-histidyl-[translation elongation factor 2] + 4 S-adenosyl-L-methionine = diphthine methyl ester-[translation elongation factor 2] + 4 S-adenosyl-L-homocysteine + 3 H(+) [RHEA:42652]
Member. Genes: dph3 (CTA1_6205, A0A4V6DHF6)
  2 [3Fe-4S](0)-[protein] + 2 Fe(2+)-[Dph3] + NADH = 2 [4Fe-4S](1+)-[protein] + 2 [Dph3] + NAD(+) + H(+) [RHEA:71239]
  [3Fe-4S](1+)-[protein] + Fe(2+)-[Dph3] = [3Fe-4S](0)-[protein] + Fe(3+)-[Dph3] [RHEA:71235]
Other members. Genes: DPH2 (CTA1_13127, A0A4U6XLV7), DPH4 (CTA1_7089, A0A4U6XTW4)
